16S rRNA modification in Sphaerotilus sulfidivorans D-507

Genome GCF_008329925.1 (Betaproteobacteria); 12 of 16 orthologous groups present.

- RsmA, 16S rRNA A1518 and A1519 N6-dimethyltransferase RsmA/KsgA/DIM1 (COG0030; EC 2.1.1.182): EWH46_RS16270 (WP_149504789.1, 261 aa)
  adenosine(1518)/adenosine(1519) in 16S rRNA + 4 S-adenosyl-L-methionine = N(6)-dimethyladenosine(1518)/N(6)-dimethyladenosine(1519) in 16S rRNA + 4 S-adenosyl-L-homocysteine + 4 H(+)
- RsmB, 16S rRNA C967 or C1407 C5-methylase, RsmB/RsmF family (COG0144; EC 2.1.1.176): EWH46_RS13150 (WP_149504305.1, 422 aa), EWH46_RS15075 (WP_149505349.1, 434 aa)
  cytidine(967) in 16S rRNA + S-adenosyl-L-methionine = 5-methylcytidine(967) in 16S rRNA + S-adenosyl-L-homocysteine + H(+)
- RsmC, 16S rRNA G1207 or 23S rRNA G1835 methylase RsmC/RlmG (COG2813; EC 2.1.1.172;EC 2.1.1.174): EWH46_RS13740 (WP_180692853.1, 250 aa)
  guanosine(1207) in 16S rRNA + S-adenosyl-L-methionine = N(2)-methylguanosine(1207) in 16S rRNA + S-adenosyl-L-homocysteine + H(+); guanosine(1835) in 23S rRNA + S-adenosyl-L-methionine = N(2)-methylguanosine(1835) in 23S rRNA + S-adenosyl-L-homocysteine + H(+)
- RsmD, 16S rRNA G966 N2-methylase RsmD (COG0742; EC 2.1.1.171): EWH46_RS02440 (WP_244954405.1, 209 aa)
  guanosine(966) in 16S rRNA + S-adenosyl-L-methionine = N(2)-methylguanosine(966) in 16S rRNA + S-adenosyl-L-homocysteine + H(+)
- RsmE, 16S rRNA U1498 N3-methylase RsmE (COG1385; EC 2.1.1.193): EWH46_RS15570 (WP_149504674.1, 249 aa)
  uridine(1498) in 16S rRNA + S-adenosyl-L-methionine = N(3)-methyluridine(1498) in 16S rRNA + S-adenosyl-L-homocysteine + H(+)
- RsmG, 16S rRNA G527 N7-methylase RsmG (COG0357; EC 2.1.1.170): EWH46_RS17695 (WP_149505038.1, 214 aa)
  guanosine(527) in 16S rRNA + S-adenosyl-L-methionine = N(7)-methylguanosine(527) in 16S rRNA + S-adenosyl-L-homocysteine
- RmsH, 16S rRNA C1402 N4-methylase RsmH (COG0275; EC 2.1.1.199): EWH46_RS14775 (WP_149504567.1, 330 aa)
  cytidine(1402) in 16S rRNA + S-adenosyl-L-methionine = N(4)-methylcytidine(1402) in 16S rRNA + S-adenosyl-L-homocysteine + H(+)
- RsmI, 16S rRNA C1402 (ribose-2'-O) methylase RsmI (COG0313; EC 2.1.1.198): EWH46_RS11775 (WP_149504080.1, 342 aa), EWH46_RS14230 (WP_149504478.1, 264 aa)
  cytidine(1402) in 16S rRNA + S-adenosyl-L-methionine = 2'-O-methylcytidine(1402) in 16S rRNA + S-adenosyl-L-homocysteine + H(+)
- RimM, 16S rRNA maturation factor RimM (COG0806): EWH46_RS03070 (WP_149502609.1, 197 aa)
- RsuA, 16S rRNA U516 or 23S rRNA U2605 pseudouridylate synthase RsuA (COG1187; EC 5.4.99.19): EWH46_RS04230 (WP_149502809.1, 242 aa), EWH46_RS06740 (WP_149503237.1, 702 aa), EWH46_RS10245 (WP_244954276.1, 487 aa)
  uridine(516) in 16S rRNA = pseudouridine(516) in 16S rRNA
- YbeY, 16S rRNA maturation RNase YbeY (COG0319): EWH46_RS01640 (WP_149502371.1, 153 aa)
- RlmE, 16S rRNA U1369 methylase RlmE/FtsJ (COG0293): EWH46_RS05395 (WP_149503012.1, 226 aa)
Not found in this genome: IMP4 (COG2136), Nop10 (COG2260), Tsr3 (COG2042), GAR1 (COG3277)
